DTTP biosynthesis in Amycolatopsis echigonensis

Class: Pyrimidine metabolism. Proteins placed by automatic annotation (unreviewed entries).

Member: thymidylate synthase (EC 2.1.1.45). Genes: thyA (ATK30_5445, A0A2N3WL35)
  dUMP + (6R)-5,10-methylene-5,6,7,8-tetrahydrofolate = 7,8-dihydrofolate + dTMP [RHEA:12104]
Member: thymidylate synthase (FAD) (EC 2.1.1.148). Genes: thyX (ATK30_8883, A0A2N3WVJ5)
  dUMP + (6R)-5,10-methylene-5,6,7,8-tetrahydrofolate + NADPH + H(+) = dTMP + (6S)-5,6,7,8-tetrahydrofolate + NADP(+) [RHEA:29043]
